A KEGG organism pathway
Organism: Iodobacter fluviatilis (Prokaryotes > Bacteria > Betaproteobacteria > Iodobacter)
The steps and any description are KEGG's general ones. This genome's genes are matched to them by orthology.
Only part of this genome's gene assignments is listed here.

Genes
* xth (C1H71_08860): exodeoxyribonuclease III [K01142; EC 3.1.11.2]
* xth (C1H71_14675): exodeoxyribonuclease III [K01142; EC 3.1.11.2]
* mutY (C1H71_14615): A/G-specific adenine glycosylase [K03575; EC 3.2.2.31]
* C1H71_18745: uracil-DNA glycosylase [K03648; EC 3.2.2.27]
* recJ (C1H71_01660): single-stranded-DNA-specific exonuclease [K07462; EC 3.1.-.-]
* nth (C1H71_11155): endonuclease III [K10773; EC 3.2.2.-, 4.2.99.18]

The pathway described above: Base excision repair - Iodobacter fluviatilis
KEGG pathway ifl03410
Class: Genetic Information Processing > Replication and repair
